Aradu.L3QY1 targets
Arachis duranensis, PlantRegMap

Method: promoter scan with the factor's binding motif, no further support

Genes with the motif in their promoter (724):
Aradu.N6JBQ, Aradu.0AV3P, Aradu.3N4WU, Aradu.M34BL, Aradu.3K27J, Aradu.0W3IT, Aradu.56KDV, Aradu.07VYH, Aradu.YE35L, Aradu.L0R4G, Aradu.9P822, Aradu.K8NNH, Aradu.Q4GS7, Aradu.RS2S8, Aradu.3H0BN, Aradu.YR4CG, Aradu.VU3LZ, Aradu.L8PKI, Aradu.Y1LT0, Aradu.68KK7, Aradu.WNK0Q, Aradu.A4U07, Aradu.JJG7M, Aradu.FP96F, Aradu.KTC5B,
Aradu.JYS4T, Aradu.F6EEQ, Aradu.VU8BB, Aradu.5H0IU, Aradu.T0H4B, Aradu.KW8L6, Aradu.C5ZU6, Aradu.EY0QV, Aradu.C6PDC, Aradu.UC6E5, Aradu.W5GQC, Aradu.I83YD, Aradu.LEC7E, Aradu.3R095, Aradu.Q5RXT, Aradu.1697Q, Aradu.QB5AE, Aradu.GWM5E, Aradu.09SBV, Aradu.P8NUI, Aradu.51039, Aradu.Y49L2, Aradu.S9W4K, Aradu.J9V29, Aradu.XFA8C,
Aradu.UF8RI, Aradu.ZFB7W, Aradu.I9JHM, Aradu.M66BW, Aradu.DY6GW, Aradu.X87GF, Aradu.0G9H8, Aradu.RHI8U, Aradu.ISV3G, Aradu.D51RM, Aradu.BN23V, Aradu.S8ZTL, Aradu.D6DD4, Aradu.L2RSA, Aradu.JTI8T, Aradu.L5IGM, Aradu.Y8Z02, Aradu.DQX5V, Aradu.5N8JV, Aradu.Y3EGS, Aradu.S0VR2, Aradu.67HXG, Aradu.81973, Aradu.TMD8A, Aradu.DC55P,
Aradu.J4Q0D, Aradu.G707M, Aradu.Z3IUC, Aradu.79P2D, Aradu.U6HMB, Aradu.JDN0P, Aradu.8JZ9I, Aradu.779UX, Aradu.B356G, Aradu.6CQ83, Aradu.E742J, Aradu.UB2GM, Aradu.D0K2K, Aradu.GZZ2X, Aradu.3N26C, Aradu.APS5J, Aradu.T8SPL, Aradu.ZP3B3, Aradu.73ZLX, Aradu.KKS6I, Aradu.LM2ZT, Aradu.FE74J, Aradu.0KF8R, Aradu.UM7TW, Aradu.ZMZ1U,
Aradu.X7WYU, Aradu.A30EV, Aradu.Z41UQ, Aradu.M4U01, Aradu.S1UVT, Aradu.J9ALL, Aradu.M0DC4, Aradu.BVF00, Aradu.S49YD, Aradu.X7C2B, Aradu.YMR36, Aradu.0NY83, Aradu.CG628, Aradu.V27T1, Aradu.T8FAA, Aradu.STH91, Aradu.V8EG4, Aradu.JT48R, Aradu.SIK9X, Aradu.GVE3Y, Aradu.BW6GQ, Aradu.71KHE, Aradu.PM2HU, Aradu.E95Y0, Aradu.BFR7P,
Aradu.6T12T, Aradu.ZSH04, Aradu.9F9JY, Aradu.XJ3JE, Aradu.Z89VJ, Aradu.RT2GZ, Aradu.L3GA1, Aradu.STM8E, Aradu.34YIE, Aradu.VGB4U, Aradu.H0ZGB, Aradu.C5V4B, Aradu.4R4U4, Aradu.URN8W, Aradu.TP77I, Aradu.NR3M7, Aradu.JE7IW, Aradu.C1NT8, Aradu.Y77A1, Aradu.MH3IV, Aradu.X1XFA, Aradu.UA39X, Aradu.TH438, Aradu.0H874, Aradu.MJA96,
Aradu.0Q76K, Aradu.D42IC, Aradu.V9VCU, Aradu.H2D6Q, Aradu.Z7FZQ, Aradu.7ZE4W, Aradu.PV9V4, Aradu.AP5BH, Aradu.FGM13, Aradu.8AT25, Aradu.L3K73, Aradu.SCT5J, Aradu.4065G, Aradu.VSQ1I, Aradu.2T2KV, Aradu.VS7XS, Aradu.UGB2T, Aradu.WTU54, Aradu.5V9IQ, Aradu.I3WWV, Aradu.0V0HJ, Aradu.F6RZQ, Aradu.FH0S1, Aradu.V2023, Aradu.KAT1I,
Aradu.21XMD, Aradu.U7HHN, Aradu.TX0HG, Aradu.JG2NT, Aradu.A8RZ6, Aradu.IU6YN, Aradu.NW89D, Aradu.R3NNR, Aradu.P4PR7, Aradu.V7PDA, Aradu.T6BP2, Aradu.E9E3Y, Aradu.G80YW, Aradu.6JB4Q, Aradu.NX218, Aradu.8B0A9, Aradu.B6T0L, Aradu.B0REH, Aradu.HZ2XN, Aradu.F5SDH, Aradu.TP64I, Aradu.R6LN1, Aradu.N1HDN, Aradu.YMP6X, Aradu.N1KEX,
Aradu.CLZ90, Aradu.HX7ZQ, Aradu.28IY3, Aradu.RBF27, Aradu.W7NC3, Aradu.52DEQ, Aradu.GK38A, Aradu.D2ZN6, Aradu.C442U, Aradu.LG0B7, Aradu.S2RCR, Aradu.R03U9, Aradu.TB70V, Aradu.RE2WJ, Aradu.W13V1, Aradu.C4HNC, Aradu.FH1T2, Aradu.1E0HC, Aradu.YQT6I, Aradu.QI9GK, Aradu.RIP3X, Aradu.EQ6UY, Aradu.HYJ3F, Aradu.5R5EG, Aradu.EI69K,
Aradu.45WUM, Aradu.Q1RM3, Aradu.M67B3, Aradu.G2KXQ, Aradu.5KK7K, Aradu.C9RZ4, Aradu.797TT, Aradu.14CGX, Aradu.LUK4A, Aradu.9ES8Y, Aradu.77UQZ, Aradu.M6KL5, Aradu.Z5HS0, Aradu.XD13B, Aradu.DW029, Aradu.YDZ7F, Aradu.IS5KZ, Aradu.SRQ9R, Aradu.IQ9RB, Aradu.WBM86, Aradu.NMQ1N, Aradu.284GE, Aradu.KD2EN, Aradu.M1U5G, Aradu.ENN1Q,
Aradu.S5XS2, Aradu.W4RTP, Aradu.WAA1S, Aradu.EG2K3, Aradu.047VN, Aradu.VAN9Z, Aradu.Z9YF8, Aradu.18XUI, Aradu.A8VIJ, Aradu.EX55Q, Aradu.Q37ME, Aradu.IX7BW, Aradu.22UP8, Aradu.BC4NW, Aradu.XS047, Aradu.YRR0S, Aradu.L2S72, Aradu.1195M, Aradu.KT6I1, Aradu.C7XVP, Aradu.WU4A9, Aradu.SM8C1, Aradu.9Y73E, Aradu.3L7QY, Aradu.XJF09,
Aradu.0C0S7, Aradu.BH0FU, Aradu.IA24F, Aradu.R5HFH, Aradu.ZT7EE, Aradu.E1KPT, Aradu.K2ZWU, Aradu.42UNZ, Aradu.B16HX, Aradu.U3RTW, Aradu.QFD13, Aradu.RN3WX, Aradu.G1ATB, Aradu.30T5Z, Aradu.0124J, Aradu.ARU8D, Aradu.C7MSM, Aradu.L9R8I, Aradu.TRY36, Aradu.I58IZ, Aradu.R8WWM, Aradu.YQW7X, Aradu.J5HSK, Aradu.2S48G, Aradu.X2DSP,
Aradu.D8RHQ, Aradu.9SL4T, Aradu.68X4H, Aradu.Y48ZX, Aradu.IDZ6J, Aradu.2CN1E, Aradu.RS0GS, Aradu.FV4D1, Aradu.C8IUW, Aradu.EPC1W, Aradu.6X691, Aradu.80YU0, Aradu.7TJ0A, Aradu.3I0IG, Aradu.002J3, Aradu.SZS9H, Aradu.Z6HVH, Aradu.D8TXM, Aradu.V5ZRQ, Aradu.GMY4S, Aradu.PU1U8, Aradu.2V0VG, Aradu.P4Q1J, Aradu.956LD, Aradu.C2F9N,
Aradu.X9JT0, Aradu.SF4JX, Aradu.PI9QC, Aradu.0768L, Aradu.P2L5G, Aradu.GUH8G, Aradu.R6F1Q, Aradu.K1RMZ, Aradu.0RW41, Aradu.V6UC8, Aradu.264TN, Aradu.VKF10, Aradu.87BHP, Aradu.8TU5G, Aradu.EIB6W, Aradu.KH93E, Aradu.GP9E2, Aradu.02ZKU, Aradu.QPT82, Aradu.EC7VK, Aradu.YB0RJ, Aradu.P3XD1, Aradu.P1SIS, Aradu.V68II, Aradu.AE8L1,
Aradu.VXG8Q, Aradu.K3EGK, Aradu.CG3J3, Aradu.5C0FV, Aradu.VC40C, Aradu.E6YUV, Aradu.K48ZV, Aradu.HZL2S, Aradu.HVM1U, Aradu.FG7MN, Aradu.0QK6U, Aradu.R66UF, Aradu.K8GD1, Aradu.U07QV, Aradu.5C70A, Aradu.XR6FZ, Aradu.Z17B7, Aradu.1G4QF, Aradu.Y6NXB, Aradu.NW834, Aradu.FXP12, Aradu.4K9XW, Aradu.5SI2X, Aradu.W21JD, Aradu.V8MJ9,
Aradu.Q70DU, Aradu.UC0G4, Aradu.JP1LR, Aradu.AMI7N, Aradu.G0NV4, Aradu.07IAJ, Aradu.SDW66, Aradu.5YD67, Aradu.D2L61, Aradu.5L41W, Aradu.3IN9Q, Aradu.B9XZH, Aradu.4YA4S, Aradu.TR3MQ, Aradu.IV3UN, Aradu.C5BHP, Aradu.DB48N, Aradu.96EG0, Aradu.SP86L, Aradu.5AE6D, Aradu.J9IA2, Aradu.CX9HG, Aradu.PNC9X, Aradu.VDW04, Aradu.WEF01,
Aradu.IE5XP, Aradu.43KV4, Aradu.X9922, Aradu.W912S, Aradu.6C1C6, Aradu.FP7U7, Aradu.7KH4Z, Aradu.XVQ8N, Aradu.K7MDC, Aradu.JGH8M, Aradu.TT8IZ, Aradu.X4R7M, Aradu.BPN9K, Aradu.GA66V, Aradu.DYF0M, Aradu.00ZVX, Aradu.YK416, Aradu.DXW6X, Aradu.2Z71Q, Aradu.21JML, Aradu.NDY9V, Aradu.Z0A84, Aradu.H1VDB, Aradu.2A1JH, Aradu.J6CFF,
Aradu.FNZ6D, Aradu.3Q3XZ, Aradu.4D2H2, Aradu.1M9ZQ, Aradu.PTM3T, Aradu.H2IAV, Aradu.VX30A, Aradu.I98S9, Aradu.6WP30, Aradu.Z9KCW, Aradu.YBU2T, Aradu.825K7, Aradu.2V4UA, Aradu.K7SKE, Aradu.EJS4C, Aradu.HN39D, Aradu.LYT7G, Aradu.584LW, Aradu.DLY9D, Aradu.11Q08, Aradu.6C114, Aradu.X4M97, Aradu.77RZJ, Aradu.N7KBZ, Aradu.F0YTT,
Aradu.QG6VH, Aradu.82YXZ, Aradu.P3C6F, Aradu.RVU0N, Aradu.T722M, Aradu.PC9EC, Aradu.R3NZD, Aradu.VU55N, Aradu.5L8S5, Aradu.Z796C, Aradu.E68QN, Aradu.HR1AD, Aradu.SJ8S8, Aradu.U5XVR, Aradu.8MJ3R, Aradu.8JQ1E, Aradu.0V3TN, Aradu.05LIY, Aradu.KD4ZS, Aradu.90D6L, Aradu.YV0Y1, Aradu.61FU3, Aradu.N549Z, Aradu.L2PP0, Aradu.1D83F,
Aradu.AI49Y, Aradu.JF1N5, Aradu.R7LNQ, Aradu.M7LHV, Aradu.HJ9U7, Aradu.724TL, Aradu.79NM3, Aradu.74ERY, Aradu.W09JH, Aradu.E52Z4, Aradu.87ECD, Aradu.W9MLN, Aradu.CX56M, Aradu.Z5PZW, Aradu.3MJ9T, Aradu.D90BF, Aradu.SR1SP, Aradu.ZTT1T, Aradu.1RS71, Aradu.RVU0Z, Aradu.935FX, Aradu.I5R4Z, Aradu.50VF3, Aradu.6V2WY, Aradu.C6T61,
Aradu.VT3C0, Aradu.AR6MW, Aradu.11MV7, Aradu.ZZC0X, Aradu.KR8L4, Aradu.D20ES, Aradu.3JZ9I, Aradu.84Y3F, Aradu.Z4QII, Aradu.60NUI, Aradu.MU3NS, Aradu.892NG, Aradu.N446Y, Aradu.H9U8I, Aradu.KA6UQ, Aradu.CI8GN, Aradu.N9N6T, Aradu.QX7IX, Aradu.56N4K, Aradu.XW987, Aradu.T1HSP, Aradu.86EM7, Aradu.D92PJ, Aradu.3N5ZX, Aradu.C10LV,
Aradu.TR3F5, Aradu.7JR4N, Aradu.BNJ67, Aradu.1TL24, Aradu.VA3W7, Aradu.BFP1R, Aradu.XC8VW, Aradu.EV2Z9, Aradu.401JR, Aradu.QQ73U, Aradu.56EFT, Aradu.R5NW6, Aradu.YF31D, Aradu.I38SX, Aradu.U1RBP, Aradu.PHM8Q, Aradu.365PU, Aradu.10XKC, Aradu.I82PR, Aradu.V1AWR, Aradu.TP0J7, Aradu.Y8B4I, Aradu.44VUH, Aradu.5I3AZ, Aradu.XFQ8L,
Aradu.HPR83, Aradu.X3DNJ, Aradu.TG7J0, Aradu.M7J07, Aradu.RC8N3, Aradu.P21CX, Aradu.GI1TF, Aradu.29F4X, Aradu.YC877, Aradu.CX22A, Aradu.U28DN, Aradu.XVQ80, Aradu.G2VFB, Aradu.XD2IU, Aradu.AY6EP, Aradu.54FG7, Aradu.6AU1U, Aradu.LL8EK, Aradu.0S8DA, Aradu.G18XJ, Aradu.8QL8W, Aradu.GHF1Z, Aradu.Q4764, Aradu.DI3D2, Aradu.QZ0LA,
Aradu.AZ3DS, Aradu.47T7Y, Aradu.QM1YM, Aradu.YZ74J, Aradu.UC9WV, Aradu.2I32N, Aradu.KE2BF, Aradu.1Q479, Aradu.4C6M9, Aradu.J36CM, Aradu.CIT2W, Aradu.ZVN9N, Aradu.46LB0, Aradu.4CF0T, Aradu.JC3K5, Aradu.9V3GY, Aradu.855EU, Aradu.1LE3M, Aradu.2N2A9, Aradu.1EH3D, Aradu.X30C3, Aradu.M0G4Q, Aradu.S1X34, Aradu.T4ZDC, Aradu.0K4GZ,
Aradu.DB2L3, Aradu.M1A8C, Aradu.2H4CC, Aradu.95W3J, Aradu.U1XFT, Aradu.X1N8U, Aradu.Y82WK, Aradu.1DI02, Aradu.5FM79, Aradu.31WFK, Aradu.T0VL1, Aradu.J4FDW, Aradu.A8347, Aradu.UY7HB, Aradu.4HW6H, Aradu.7AB5W, Aradu.I3NDS, Aradu.FWZ0U, Aradu.3A52X, Aradu.53IP4, Aradu.IX7GB, Aradu.G2ICM, Aradu.RA8CW, Aradu.L4EGT, Aradu.GGY80,
Aradu.IY5GM, Aradu.0GZ7H, Aradu.8DR0J, Aradu.K4F2Q, Aradu.V679H, Aradu.WA3NF, Aradu.VC87A, Aradu.0YU5H, Aradu.RGI95, Aradu.53YQX, Aradu.5T969, Aradu.S7P2G, Aradu.I9TIK, Aradu.5E4W4, Aradu.U876F, Aradu.353YW, Aradu.L80D4, Aradu.I1213, Aradu.I7YFB, Aradu.4FN4U, Aradu.9D21T, Aradu.CK0W6, Aradu.MDC65, Aradu.WYP7Q, Aradu.1Q03A,
Aradu.F19SY, Aradu.X1RIB, Aradu.FM34Z, Aradu.H6JMG, Aradu.KF5SH, Aradu.CYW84, Aradu.H81SM, Aradu.4DT8P, Aradu.KY1WJ, Aradu.G0EI6, Aradu.41I2U, Aradu.5R3LB, Aradu.06H1M, Aradu.QU4G5, Aradu.64PSN, Aradu.D5FQ5, Aradu.K10HI, Aradu.NS7I7, Aradu.37N5F, Aradu.E9QI4, Aradu.ZIF2Z, Aradu.M2I8I, Aradu.PZ2UH, Aradu.F9MPR, Aradu.ZUE9T,
Aradu.L9HPG, Aradu.T98DX, Aradu.GL4WT, Aradu.Y8HJM, Aradu.GTI49, Aradu.LGM0U, Aradu.10AS3, Aradu.LC1QH, Aradu.FC4MN, Aradu.TEP21, Aradu.GV5M0, Aradu.HAI9X, Aradu.E5B5D, Aradu.ZNP22, Aradu.I6WW3, Aradu.EGS0W, Aradu.77KDE, Aradu.44A4W, Aradu.AH5QJ, Aradu.75AYZ, Aradu.2Z0LN, Aradu.HTN23, Aradu.QIF3G, Aradu.LS3YX, Aradu.SY7XF,
Aradu.X9V9T, Aradu.R9ZWQ, Aradu.H44GA, Aradu.5043R, Aradu.92DR8, Aradu.D1ZPN, Aradu.5U14I, Aradu.RIY2G, Aradu.R57KJ, Aradu.TWJ70, Aradu.XBG2F, Aradu.NA12J, Aradu.W79P6, Aradu.MI0MX, Aradu.A3BTB, Aradu.5BD4V, Aradu.9V9BC, Aradu.8CB01, Aradu.82DSF, Aradu.02I1H, Aradu.9ME7U, Aradu.6WP5B, Aradu.UB9XA, Aradu.FE0GZ
